Organism: Clostridium taeniosporum. Proteins placed by automatic annotation (unreviewed entries).

Sub-pathway: 1-deoxy-D-xylulose 5-phosphate from D-glyceraldehyde 3-phosphate and pyruvate
Step 1 of 1: 1-deoxy-D-xylulose-5-phosphate synthase (EC 2.2.1.7). Genes: dxs (BGI42_09275, A0A1D7XKP7)
  D-glyceraldehyde 3-phosphate + pyruvate + H(+) = 1-deoxy-D-xylulose 5-phosphate + CO2 [RHEA:12605]

Pathway: 1-deoxy-D-xylulose 5-phosphate biosynthesis (metabolic intermediate biosynthesis) in Clostridium taeniosporum.
